A KEGG organism pathway
Organism: Shewanella yunxiaonensis (Prokaryotes > Bacteria > other Gammaproteobacteria > Shewanella)
The steps and any description are KEGG's general ones. This genome's genes are matched to them by orthology.

## Reactions
  trans-3-Chloro-2-propene-1-ol => trans-3-Chloroallyl aldehyde. trans-3-Chloro-2-propene-1-ol + NAD+ <=> trans-3-Chloroallyl aldehyde + NADH + H+ (R05233, EC 1.1.1.1). Catalysed by S-(hydroxymethyl)glutathione dehydrogenase / alcohol dehydrogenase: KDN34_07975; alcohol dehydrogenase: yiaY (KDN34_04155).
  cis-3-Chloro-2-propene-1-ol => cis-3-Chloroallyl aldehyde. cis-3-Chloro-2-propene-1-ol + NAD+ <=> cis-3-Chloroallyl aldehyde + NADH + H+ (R05234, EC 1.1.1.1). Catalysed by S-(hydroxymethyl)glutathione dehydrogenase / alcohol dehydrogenase: KDN34_07975; alcohol dehydrogenase: yiaY.
  Acetylene => Ethylene. Acetylene + Reduced ferredoxin + 2 H+ + ATP + H2O <=> Ethylene + Oxidized ferredoxin + ADP + Orthophosphate (R05496, EC 1.18.6.1). Catalysed by nitrogenase molybdenum-iron protein alpha chain: nifD (KDN34_14275); nitrogenase iron protein NifH: nifH (KDN34_14280); nitrogenase molybdenum-iron protein beta chain: nifK (KDN34_14270).

Name of this pathway: Chloroalkane and chloroalkene degradation - Shewanella yunxiaonensis
KEGG pathway syk00625
Class: Metabolism > Xenobiotics biodegradation and metabolism
